Coenzyme metabolism > chlorophyll metabolism > chlorophyll catabolism > PAO-phyllobilin pathway
Triticum dicoccoides, MapMan bin assignment (PLAZA 5.0)

Identifier: 7.13.2.5
Parent bin: Coenzyme metabolism > chlorophyll metabolism > chlorophyll catabolism
Child terms with annotated genes: Coenzyme metabolism > chlorophyll metabolism > chlorophyll catabolism > PAO-phyllobilin pathway > magnesium dechelatase (SGR) (4); Coenzyme metabolism > chlorophyll metabolism > chlorophyll catabolism > PAO-phyllobilin pathway > pheophytin pheophorbide hydrolase (PPH) (2); Coenzyme metabolism > chlorophyll metabolism > chlorophyll catabolism > PAO-phyllobilin pathway > pheophorbide a oxygenase (PAO) (2); Coenzyme metabolism > chlorophyll metabolism > chlorophyll catabolism > PAO-phyllobilin pathway > red chlorophyll catabolite reductase (RCCR) (5)

Coenzyme metabolism > chlorophyll metabolism > chlorophyll catabolism > PAO-phyllobilin pathway > magnesium dechelatase (SGR) (4):
- LOC119302596 (protein STAY-GREEN, chloroplastic-like)
- TRIDC5BG051080
- TRIDC2AG081680
- TRIDC2BG090750

Coenzyme metabolism > chlorophyll metabolism > chlorophyll catabolism > PAO-phyllobilin pathway > pheophytin pheophorbide hydrolase (PPH) (2):
LOC119335982, LOC119328272

Coenzyme metabolism > chlorophyll metabolism > chlorophyll catabolism > PAO-phyllobilin pathway > pheophorbide a oxygenase (PAO) (2):
- TRIDC4AG055560
- TRIDC4BG052880

Coenzyme metabolism > chlorophyll metabolism > chlorophyll catabolism > PAO-phyllobilin pathway > red chlorophyll catabolite reductase (RCCR) (5):
- TRIDC6AG000750
- TRIDC6BG001210
- TRIDC7BG065210
- TRIDC7AG017390
- TRIDC6BG001340
